EMBL GEMs Thermocrinis minervae DSM 19557: Inorganic Ion Transport and Metabolism
Organism: Thermocrinis minervae DSM 19557
26 reactions and 14 genes.
The model file names no subsystems; reactions are grouped by the subsystem or pathway that their identifiers have in BiGG, VMH, KEGG or MetaCyc, so a group may be only a fragment of its pathway.

1. Chloride transport out via proton antiport (2:1) (periplasm)
   H+ [cytosol] + 2 Chloride [periplasm] → 2 Chloride [cytosol] + H+ [periplasm]

2. Fe-enterobactin transport via ABC system (periplasm), EC 3.6.3.34
   ATP [cytosol] + H2O [cytosol] + Fe-enterobactin [periplasm] → ADP [cytosol] + Fe-enterobactin [cytosol] + H+ [cytosol] + Phosphate [cytosol]

3. Fe-enterobactin reduction (Fe(III)-unloading)
   Flavin adenine dinucleotide reduced + 2 Fe-enterobactin → 2 Enterochelin + Flavin adenine dinucleotide oxidized + 2 Fe2+ + 2 H+  (cytosol)

4. Iron (Fe+2) transport out via proton antiport (periplasm)
   Fe2+ [cytosol] + H+ [periplasm] → H+ [cytosol] + Fe2+ [periplasm]
   Genes: WP_079653526.1

5. Iron (II) transport via ABC system (periplasm)
   ATP [cytosol] + H2O [cytosol] + Fe2+ [periplasm] → ADP [cytosol] + Fe2+ [cytosol] + H+ [cytosol] + Phosphate [cytosol]
   Genes: WP_079654115.1

6. Iron (+2) transport in via permease (no H+)
   Fe2+ [periplasm] → Fe2+ [cytosol]
   Genes: WP_079654243.1

7. Enterochelin transport (secretion periplasm)
   Enterochelin [periplasm] + H+ [periplasm] → H+ [cytosol] + Enterochelin [extracellular space]
   Genes: WP_079653930.1 or WP_079654547.1 or WP_079654549.1

8. Magnesium (+2) transport in via diffusion
   Magnesium [periplasm] → Magnesium [cytosol]

9. Sodium transport out via proton antiport (cytoplasm to periplasm)
   Sodium [cytosol] + H+ [periplasm] → H+ [cytosol] + Sodium [periplasm]
   Genes: WP_079654494.1

10. Ammonia reversible transport (periplasm)
   Ammonium [periplasm] ⇌ Ammonium [cytosol]
   Genes: WP_079653700.1 (can also be spontaneous)

11. Nickle (Ni+2) transport out via proton antiport (periplasm)
   Nickel [cytosol] + H+ [periplasm] → H+ [cytosol] + Nickel [periplasm]
   Genes: WP_079653526.1

12. Nitrate transport in via nitrite antiport (periplasm)
   Nitrite [cytosol] + Nitrate [periplasm] → Nitrate [cytosol] + Nitrite [periplasm]

13. Phosphate transport via ABC system (uptake, periplasm), EC 3.6.3.27
   ATP [cytosol] + H2O [cytosol] + Phosphate [periplasm] → ADP [cytosol] + H+ [cytosol] + 2 Phosphate [cytosol]
   Genes: WP_079653930.1 and WP_079653931.1 and WP_079653932.1 and WP_079653933.1

14. Sulfate transport via ABC system (periplasm), EC 3.6.3.25
   ATP [cytosol] + H2O [cytosol] + Sulfate [periplasm] → ADP [cytosol] + H+ [cytosol] + Phosphate [cytosol] + Sulfate [cytosol]

15. Cadmium (Cd+2) transport out via proton antiport (periplasm)
   Cadmium [cytosol] + H+ [periplasm] → H+ [cytosol] + Cadmium [periplasm]
   Genes: WP_079653526.1

16. Cadmium (+2) transport in via permease (no H+)
   Cadmium [periplasm] → Cadmium [cytosol]
   Genes: WP_079654243.1

17. Cobalt (Co+2) transport out via proton antiport (periplasm)
   Co2+ [cytosol] + H+ [periplasm] → H+ [cytosol] + Co2+ [periplasm]
   Genes: WP_079653526.1

18. Cobalt transport in via permease (no H+)
   Co2+ [periplasm] → Co2+ [cytosol]
   Genes: WP_079654243.1

19. Copper (Cu+2) ABC transporter (periplasm), EC 3.6.3.4
   ATP [cytosol] + Cu2+ [cytosol] + H2O [cytosol] → ADP [cytosol] + H+ [cytosol] + Phosphate [cytosol] + Cu2+ [periplasm]
   Genes: WP_079653328.1

20. Copper transport in via permease (no H+)
   Cu2+ [periplasm] → Cu2+ [cytosol]
   Genes: WP_079654243.1

21. Potassium transport in via proton symport (periplasm)
   H+ [periplasm] + Potassium [periplasm] → H+ [cytosol] + Potassium [cytosol]
   Genes: WP_079653837.1

22. Potassium transport out via proton antiport (periplasm)
   Potassium [cytosol] + H+ [periplasm] → H+ [cytosol] + Potassium [periplasm]
   Genes: WP_079653713.1

23. Manganese (Mn+2) transport out via proton antiport (periplasm)
   Mn2+ [cytosol] + H+ [periplasm] → H+ [cytosol] + Mn2+ [periplasm]
   Genes: WP_079653526.1

24. Manganese transport in via permease (no H+)
   Mn2+ [periplasm] → Mn2+ [cytosol]
   Genes: WP_079654243.1

25. Zinc (Zn+2) transport out via proton antiport (periplasm)
   Zinc [cytosol] + H+ [periplasm] → H+ [cytosol] + Zinc [periplasm]
   Genes: WP_079653526.1

26. Zinc transport in via permease (no H+)
   Zinc [periplasm] → Zinc [cytosol]
   Genes: WP_079654243.1

Genes: WP_079653526.1, WP_079654243.1, WP_079653328.1, WP_079654115.1, WP_079653930.1, WP_079654547.1, WP_079654549.1, WP_079653837.1, WP_079653713.1, WP_079654494.1, WP_079653700.1, WP_079653931.1, WP_079653932.1, WP_079653933.1